Regulon: Aradu.AF9V9 targets
Species: Arachis duranensis
Database: PlantRegMap
Method: promoter motif matches that lie in conserved elements or pass the FunTFBS conservation filter

Targets with a functional binding site (FunTFBS) (74):
Aradu.04BLT, Aradu.0Q16W, Aradu.0Z207, Aradu.1C5Z6, Aradu.1K9RY, Aradu.21AU1, Aradu.23Z4K, Aradu.2J9A4, Aradu.2Q7VA, Aradu.3077T, Aradu.31UBA, Aradu.393MX, Aradu.3H35T, Aradu.44Z6R, Aradu.4P2F5, Aradu.4X1GI, Aradu.6L9TM, Aradu.7F7LP, Aradu.7HD47, Aradu.85GH9, Aradu.87LE7, Aradu.88M7D, Aradu.89I67, Aradu.902BX, Aradu.92MYK,
Aradu.A5HXI, Aradu.AA2QE, Aradu.ANX9X, Aradu.BF8NJ, Aradu.CC15G, Aradu.CD8IH, Aradu.CNS98, Aradu.DGR2N, Aradu.E177P, Aradu.E9QI4, Aradu.EF798, Aradu.EIL53, Aradu.FDA9D, Aradu.H4KIC, Aradu.H6J6H, Aradu.I59PP, Aradu.IW8J6, Aradu.J1Y0V, Aradu.JFD8S, Aradu.JG7ZE, Aradu.K7TJG, Aradu.KUT09, Aradu.LAC79, Aradu.LWU2M, Aradu.LXN93,
Aradu.MCK4G, Aradu.MI3UP, Aradu.MTA5N, Aradu.N2D1U, Aradu.NGF0Q, Aradu.NI3KM, Aradu.NYP4Z, Aradu.PZ509, Aradu.R7JCU, Aradu.REJ9M, Aradu.S9QGV, Aradu.SD45B, Aradu.ST5ZJ, Aradu.T8M8U, Aradu.T8Z4V, Aradu.TP87H, Aradu.V02P7, Aradu.V5DSP, Aradu.W2RXK, Aradu.WF5M4, Aradu.WW2SY, Aradu.XI9XH, Aradu.XUN74, Aradu.Y876Y

Targets with a motif in a conserved element (231):
Aradu.00Z8E, Aradu.0H2L9, Aradu.0YU5H, Aradu.0Z8XN, Aradu.10ILW, Aradu.17BB2, Aradu.1864T, Aradu.1S19J, Aradu.1V1M2, Aradu.209HM, Aradu.20H38, Aradu.25NPV, Aradu.29IAA, Aradu.2CK5F, Aradu.2F17T, Aradu.2I32N, Aradu.2S2J8, Aradu.2SK6X, Aradu.2T2XJ, Aradu.2V8U8, Aradu.3CA58, Aradu.3D7EY, Aradu.3L1J2, Aradu.3N4WU, Aradu.3P5DT,
Aradu.3PW83, Aradu.3Q3XZ, Aradu.3QF67, Aradu.3T61M, Aradu.3V4NV, Aradu.45T90, Aradu.46DHP, Aradu.47FME, Aradu.4G8YD, Aradu.4IC4Q, Aradu.4N852, Aradu.4RG0R, Aradu.4W183, Aradu.51BBB, Aradu.51KU5, Aradu.56ICC, Aradu.56K2N, Aradu.59RNH, Aradu.5E5UI, Aradu.5FI5Z, Aradu.5FM79, Aradu.5I03J, Aradu.5M9YB, Aradu.5N0BY, Aradu.5XW8A,
Aradu.5Y6NX, Aradu.5Z56U, Aradu.605LG, Aradu.61FJ2, Aradu.6SC3T, Aradu.74DEV, Aradu.76YTI, Aradu.7GQ9E, Aradu.7N75D, Aradu.7Q1J6, Aradu.7S3KY, Aradu.7ZG3E, Aradu.85JWF, Aradu.8G7CT, Aradu.8H2B0, Aradu.8LT75, Aradu.8TG7Z, Aradu.91M2N, Aradu.94J1A, Aradu.97XXG, Aradu.9CA80, Aradu.9L77E, Aradu.9M2JB, Aradu.9P432, Aradu.A0LLL,
Aradu.A1BA5, Aradu.A32JJ, Aradu.A3Q4R, Aradu.A6ZR4, Aradu.A8RS9, Aradu.B0DQA, Aradu.B29D3, Aradu.B353U, Aradu.B5TNQ, Aradu.B9V6Z, Aradu.BH39W, Aradu.BK9FC, Aradu.BMZ84, Aradu.C4XJQ, Aradu.CG86T, Aradu.CMN1L, Aradu.CTP8M, Aradu.CXJ1A, Aradu.D2EC5, Aradu.DLS5S, Aradu.DYR5W, Aradu.E8BQZ, Aradu.E9CVQ, Aradu.ECK51, Aradu.EG1H0,
Aradu.ET8VH, Aradu.EV8G8, Aradu.EXN4Y, Aradu.F7E8U, Aradu.F7VPP, Aradu.F9M07, Aradu.FA64P, Aradu.FBX83, Aradu.FK6DC, Aradu.GE83I, Aradu.GF6X9, Aradu.GLM5E, Aradu.H0SGA, Aradu.H8AL3, Aradu.HK886, Aradu.HMD35, Aradu.HPM23, Aradu.HPZ7S, Aradu.HT2KR, Aradu.HU8ZS, Aradu.HVU05, Aradu.I1DFV, Aradu.I1HBD, Aradu.I94L5, Aradu.ISR38,
Aradu.IX66Z, Aradu.J2EE7, Aradu.J2SZY, Aradu.JA5WG, Aradu.JB1F3, Aradu.JF030, Aradu.JG113, Aradu.JG252, Aradu.JL6EF, Aradu.JT5HU, Aradu.K3NKF, Aradu.K3RLW, Aradu.KY6HN, Aradu.KZY8I, Aradu.L4AW6, Aradu.L5T1V, Aradu.LF7M7, Aradu.LI04Q, Aradu.LM14U, Aradu.LQK8F, Aradu.M2JBM, Aradu.M34CM, Aradu.M3FDP, Aradu.M59E5, Aradu.MF1QL,
Aradu.MM6MH, Aradu.N2G7A, Aradu.N3IWP, Aradu.N3KMZ, Aradu.N44D1, Aradu.N8VJ2, Aradu.NR9LK, Aradu.NSL0R, Aradu.P00A1, Aradu.P1EWT, Aradu.P3568, Aradu.P3ULI, Aradu.PJ8QC, Aradu.PY08C, Aradu.Q0NF8, Aradu.QCH7F, Aradu.R0BLH, Aradu.R0TCR, Aradu.RB14Z, Aradu.RGQ6A, Aradu.RP61F, Aradu.RW91L, Aradu.S1HAS, Aradu.SA2KN, Aradu.SAM0J,
Aradu.SDN84, Aradu.SLM5J, Aradu.T35UC, Aradu.T3VDH, Aradu.T3Z7L, Aradu.T8SPL, Aradu.TI0Z7, Aradu.TJ08A, Aradu.TJX3Q, Aradu.TK1NR, Aradu.TQ9JU, Aradu.TSK3V, Aradu.TWP4N, Aradu.U07QV, Aradu.UYR4V, Aradu.V0B1P, Aradu.V0IFJ, Aradu.V4VHC, Aradu.V67TA, Aradu.V6ZNL, Aradu.V81ZJ, Aradu.V9D7S, Aradu.V9U81, Aradu.VJ0SY, Aradu.VZQ81,
Aradu.W2FE7, Aradu.W87GJ, Aradu.WF86F, Aradu.WFL8Z, Aradu.WG73C, Aradu.WJZ15, Aradu.WKA92, Aradu.X0HV2, Aradu.X23MZ, Aradu.X3GYY, Aradu.X4JYD, Aradu.XC37D, Aradu.XD5SD, Aradu.XM6E6, Aradu.XT75Q, Aradu.Y1F2J, Aradu.Y8IAI, Aradu.Y8LHL, Aradu.Y933B, Aradu.Y966U, Aradu.YA6PI, Aradu.YUY1S, Aradu.Z156R, Aradu.Z4EVV, Aradu.Z5B3Q,
Aradu.ZAK9S, Aradu.ZH9JR, Aradu.ZJQ7J, Aradu.ZUG9I, Aradu.ZX8PA, Aradu.ZY91A
